Organism: Thellungiella parvula
Source: PlantRegMap
Method: promoter scan with the factor's binding motif, no further support

Genes with the motif in their promoter (138):
Tp1g00650, Tp1g02240, Tp1g02850, Tp1g02860, Tp1g02920, Tp1g03820, Tp1g03840, Tp1g04610, Tp1g06110, Tp1g06930, Tp1g07070, Tp1g07200, Tp1g07660, Tp1g08140, Tp1g08480, Tp1g10090, Tp1g10890, Tp1g11340, Tp1g12640, Tp1g14330, Tp1g16660, Tp1g20160, Tp1g20870, Tp1g24760, Tp1g26420,
Tp1g27450, Tp1g27630, Tp1g32930, Tp1g35480, Tp1g36380, Tp1g36710, Tp1g37570, Tp1g38500, Tp1g38510, Tp1g41080, Tp2g04250, Tp2g07360, Tp2g08820, Tp2g13620, Tp2g16220, Tp2g16540, Tp2g20440, Tp2g21040, Tp2g22240, Tp2g22740, Tp2g22750, Tp2g22790, Tp2g24430, Tp2g26840, Tp2g30360,
Tp3g01360, Tp3g05550, Tp3g05610, Tp3g06220, Tp3g08000, Tp3g08490, Tp3g08500, Tp3g08620, Tp3g12910, Tp3g13100, Tp3g16320, Tp3g16570, Tp3g20630, Tp3g22640, Tp3g26680, Tp3g28330, Tp3g29300, Tp3g30620, Tp4g00790, Tp4g05090, Tp4g12390, Tp4g17880, Tp4g19270, Tp4g22390, Tp4g24040,
Tp4g25640, Tp4g28010, Tp4g28300, Tp4g28400, Tp5g05300, Tp5g06250, Tp5g09600, Tp5g15750, Tp5g16280, Tp5g19410, Tp5g21080, Tp5g29490, Tp5g31550, Tp5g31560, Tp5g31970, Tp5g31980, Tp5g32590, Tp5g35730, Tp6g02080, Tp6g02090, Tp6g03280, Tp6g03290, Tp6g06830, Tp6g08550, Tp6g13080,
Tp6g15140, Tp6g19870, Tp6g20270, Tp6g20650, Tp6g24020, Tp6g26610, Tp6g29590, Tp6g31320, Tp6g32090, Tp6g33910, Tp6g34200, Tp6g34830, Tp6g35050, Tp6g35590, Tp6g35900, Tp6g36030, Tp6g37310, Tp6g38980, Tp6g39640, Tp7g00730, Tp7g01560, Tp7g02660, Tp7g03740, Tp7g05300, Tp7g05790,
Tp7g13890, Tp7g15440, Tp7g15450, Tp7g20360, Tp7g23670, Tp7g24700, Tp7g25670, Tp7g26920, Tp7g27320, Tp7g27640, Tp7g31250, Tp7g37120, Tp7g37640

Regulon: Tp2g28610 targets
